Organism: Selaginella moellendorffii
Source: MapMan bin assignment (PLAZA 5.0)

Genes assigned to this bin (3):
- SMO146G0111
- SMO197G0047
- SMO347G0003

MapMan bin: RNA biosynthesis > transcriptional regulation > B3  transcription factor superfamily > transcription factor (LAV-ABI3)
Identifier: 15.5.5.5
Parent bin: RNA biosynthesis > transcriptional regulation > B3  transcription factor superfamily
